Acarbose and validamycin biosynthesis - Pseudohalocynthiibacter aestuariivivens
KEGG pathway paed00525
Organism: Pseudohalocynthiibacter aestuariivivens (Prokaryotes > Bacteria > Alphaproteobacteria > Pseudohalocynthiibacter)
Derived from the reference map by orthology, which does not show that the pathway is active here.
Class: Metabolism > Biosynthesis of other secondary metabolites

Reactions:
D-Glucose 1-phosphate => dTDP-glucose. dTTP + D-Glucose 1-phosphate <=> Diphosphate + dTDP-glucose (R02328, EC 2.7.7.24). Catalysed by glucose-1-phosphate thymidylyltransferase: rfbA (G5B38_06650).
dTDP-glucose => dTDP-4-oxo-6-deoxy-D-glucose. dTDP-glucose <=> dTDP-4-oxo-6-deoxy-D-glucose + H2O (R06513, EC 4.2.1.46). Catalysed by dTDP-glucose 4,6-dehydratase: rfbB (G5B38_06640).
